# Protein homeostasis > ubiquitin-proteasome system > membrane-associated protein degradation > lipid droplet-associated protein degradation (LDAD)

Organism: Cucumis sativus
Source: MapMan bin assignment (MapMan store resource 536)

Protein homeostasis > ubiquitin-proteasome system > membrane-associated protein degradation > lipid droplet-associated protein degradation (LDAD) > substrate-to-CDC48 bridging factor (PUX10) (1):
csav3_5g001770

Identifier: 19.2.4.4
Parent bin: Protein homeostasis > ubiquitin-proteasome system > membrane-associated protein degradation
Child terms with annotated genes: Protein homeostasis > ubiquitin-proteasome system > membrane-associated protein degradation > lipid droplet-associated protein degradation (LDAD) > substrate-to-CDC48 bridging factor (PUX10) (1)
